A KEGG organism pathway
Organism: Bos mutus (wild yak) (Eukaryotes > Animals > Mammals > Artiodactyla) (part 2 of 2)
Genes are placed on KEGG's reference pathway by orthology. The organism may not use every step.

Genes:
- SDHA (102278228): succinate dehydrogenase [ubiquinone] flavoprotein subunit, mitochondrial isoform X1 [K00234; EC 1.3.5.1]
- SDHB (102274978): succinate dehydrogenase [ubiquinone] iron-sulfur subunit, mitochondrial isoform X1 [K00235; EC 1.3.5.1]
- SDHC (102277085): succinate dehydrogenase cytochrome b560 subunit, mitochondrial [K00236]
- SDHD (102281830): succinate dehydrogenase [ubiquinone] cytochrome b small subunit, mitochondrial isoform X1 [K00237]
- UQCRFS1 (102283287): cytochrome b-c1 complex subunit Rieske, mitochondrial [K00411; EC 7.1.1.8]
- CYTB (22161778): cytochrome b [K00412]
- CYC1 (102270480): cytochrome c1, heme protein, mitochondrial [K00413]
- UQCRC1 (102272636): cytochrome b-c1 complex subunit 1, mitochondrial [K00414]
- UQCRC2 (102281629): cytochrome b-c1 complex subunit 2, mitochondrial [K00415]
- UQCRH (102282170): cytochrome b-c1 complex subunit 6, mitochondrial isoform X1 [K00416]
- UQCRB (102283409): cytochrome b-c1 complex subunit 7 isoform X1 [K00417]
- UQCRQ (102271679): cytochrome b-c1 complex subunit 8 [K00418]
- UQCR10 (102270524): cytochrome b-c1 complex subunit 9 isoform X1 [K00419]
- UQCR11 (102273579): cytochrome b-c1 complex subunit 10 [K00420]
- COX3 (22161772): cytochrome c oxidase subunit III [K02262]
- 102278784: cytochrome c oxidase subunit 1-like [K02256; EC 7.1.1.9]
- 102267288: cytochrome c oxidase subunit 1-like [K02256; EC 7.1.1.9]
- COX1 (22161768): cytochrome c oxidase subunit I [K02256; EC 7.1.1.9]
- COX2 (22161769): cytochrome c oxidase subunit II [K02261]
- COX4I2 (102278005): cytochrome c oxidase subunit 4 isoform 2, mitochondrial isoform X1 [K02263]
- COX4I1 (102273691): cytochrome c oxidase subunit 4 isoform 1, mitochondrial [K02263]
- 106701007: cytochrome c oxidase subunit 4 isoform 1, mitochondrial-like [K02263]
- COX5A (102279149): cytochrome c oxidase subunit 5A, mitochondrial [K02264]
- 102274326: cytochrome c oxidase subunit 5A, mitochondrial-like [K02264]
- 102264524: cytochrome c oxidase subunit 5B, mitochondrial-like [K02265]
- COX5B (102286844): cytochrome c oxidase subunit 5B, mitochondrial [K02265]
- COX6A2 (102269681): cytochrome c oxidase subunit 6A2, mitochondrial [K02266]
- COX6A1 (102266923): cytochrome c oxidase subunit 6A1, mitochondrial [K02266]
- 102270387: cytochrome c oxidase subunit 6b [K02267]
- COX6B2 (102286900): cytochrome c oxidase subunit 6B2 [K02267]
- COX6B1 (102275847): cytochrome c oxidase subunit 6B1 [K02267]
- COX6C (102269295): cytochrome c oxidase subunit 6C [K02268]
- 102273168: cytochrome c oxidase subunit 7a [K02270]
- COX7A2 (102278351): cytochrome c oxidase subunit 7A2, mitochondrial [K02270]
- COX7A2L (102286307): cytochrome c oxidase subunit 7A2-like, mitochondrial [K02270]
- COX7A1 (102282043): cytochrome c oxidase subunit 7A1, mitochondrial [K02270]
- COX7B (102277731): cytochrome c oxidase subunit 7B, mitochondrial [K02271]
- COX7B2 (102265796): cytochrome c oxidase subunit 7B2, mitochondrial [K02271]
- 102270649: cytochrome c oxidase subunit 7c [K02272]
- 102266263: cytochrome c oxidase subunit 7C, mitochondrial [K02272]
- 102267680: cytochrome c oxidase subunit 7c [K02272]
- 102284257: cytochrome c oxidase subunit 7c [K02272]
- COX7C (102264900): cytochrome c oxidase subunit 7C, mitochondrial [K02272]
- 102282881: cytochrome c oxidase subunit 7c [K02272]
- 102288051: cytochrome c oxidase subunit 7c [K02272]
- 102285770: uncharacterized LOC102285770 [K02272]
- COX8A (102279352): cytochrome c oxidase subunit 8A, mitochondrial [K02273]
- ATP5F1A (102276545): ATP synthase subunit alpha, mitochondrial [K02132]
- ATP5F1B (102281283): ATP synthase subunit beta, mitochondrial [K02133; EC 7.1.2.2]
- ATP5F1C (102272177): ATP synthase subunit gamma, mitochondrial isoform X1 [K02136]
- ATP5F1D (102278585): ATP synthase subunit delta, mitochondrial [K02134]
- 102283527: F-type H+-transporting ATPase subunit epsilon [K02135]
- ATP5F1E (106701624): ATP synthase subunit epsilon, mitochondrial [K02135]
- ATP6 (22161771): ATP synthase F0 subunit 6 [K02126]
- ATP5PB (102287079): ATP synthase F(0) complex subunit B1, mitochondrial [K02127]
- ATP5MC1 (102272523): ATP synthase F(0) complex subunit C1, mitochondrial [K02128]
- 102266899: F-type H+-transporting ATPase subunit c [K02128]
- ATP5MC3 (102284908): ATP synthase F(0) complex subunit C3, mitochondrial [K02128]
- ATP5MC2 (102265342): ATP synthase F(0) complex subunit C2, mitochondrial [K02128]
- ATP5PD (102283543): ATP synthase subunit d, mitochondrial [K02138]
- ATP5PO (102277102): ATP synthase subunit O, mitochondrial [K02137]
- ATP5PF (102276478): ATP synthase-coupling factor 6, mitochondrial isoform X1 [K02131]
- ATP8 (22161770): ATP synthase F0 subunit 8 [K02125]
- BCL2 (102268592): apoptosis regulator Bcl-2 isoform X1 [K02161]
- VDAC1 (102266916): non-selective voltage-gated ion channel VDAC1 [K05862]
- TOMM40L (102274999): translocase of outer mitochondrial membrane 40 like [K11518]
- TOMM40 (102275725): translocase of outer mitochondrial membrane 40 [K11518]
- MCU (102264532): calcium uniporter protein, mitochondrial [K20858]
- 102280361: calmodulin-alpha [K02183]
- CALML6 (102285968): LOW QUALITY PROTEIN: calmodulin-like protein 6 [K02183]
- CALM1 (102281667): calmodulin-1 isoform X1 [K02183]
- 102287375: calmodulin [K02183]
- CALM2 (102268061): calmodulin-2 isoform X2 [K02183]
- 102265605: calmodulin-alpha [K02183]
- 102266295: calmodulin [K02183]
- CALM3 (102282476): calmodulin-3 [K02183]
- CALML3 (102269657): calmodulin-like protein 3 [K02183]
- 102271961: calmodulin-2/4-like [K02183]
- CALML4 (102284406): calmodulin-like protein 4 [K02183]
- PPP3CB (102275863): serine/threonine-protein phosphatase 2B catalytic subunit beta isoform isoform X1 [K04348; EC 3.1.3.16]
- PPP3CC (102286752): serine/threonine-protein phosphatase 2B catalytic subunit gamma isoform isoform X2 [K04348; EC 3.1.3.16]
- PPP3CA (102266749): protein phosphatase 3 catalytic subunit alpha isoform X1 [K04348; EC 3.1.3.16]
- PPP3R1 (102272271): calcineurin subunit B type 1 [K06268]
- PPP3R2 (102277736): calcineurin subunit B type 2 [K06268]
- BAD (102275975): bcl2-associated agonist of cell death [K02158]
- FASLG (102281889): tumor necrosis factor ligand superfamily member 6 [K04389]
- FAS (102273906): tumor necrosis factor receptor superfamily member 6 isoform X1 [K04390]
- FADD (102271962): FAS-associated death domain protein [K02373]
- CASP8 (102272602): caspase-8 [K04398; EC 3.4.22.61]
- BID (102279560): BH3-interacting domain death agonist isoform X1 [K04726]
- BAX (102279740): apoptosis regulator BAX isoform X1 [K02159]
- BAK1 (102266544): bcl-2 homologous antagonist/killer [K14021]
- LRRK2 (102267844): leucine rich repeat kinase 2 [K08844; EC 2.7.11.1]
- HTRA2 (102273081): serine protease HTRA2, mitochondrial [K08669; EC 3.4.21.108]
- TRAP1 (102285355): TNF receptor associated protein 1 [K09488]
- VDAC2 (102281314): voltage-dependent anion-selective channel protein 2 [K15040]
- VDAC3 (102280707): voltage-dependent anion-selective channel protein 3 [K15041]
- SLC25A5 (102275932): ADP/ATP translocase 2 [K05863]
- SLC25A4 (102286445): ADP/ATP translocase 1 [K05863]
- SLC25A6 (102280125): ADP/ATP translocase 3 [K05863]
- SLC25A31 (102287077): ADP/ATP translocase 4 [K05863]
- PPIF (102269922): peptidyl-prolyl cis-trans isomerase F, mitochondrial [K09565; EC 5.2.1.8]
- 102276866: cytochrome c [K08738]
- 102277261: cytochrome c [K08738]
- CYCS (102277620): cytochrome c [K08738]
- 106700494: cytochrome c [K08738]
- APAF1 (102285660): apoptotic protease-activating factor 1 isoform X1 [K02084]
- CASP9 (102268660): caspase-9 isoform X1 [K04399; EC 3.4.22.62]
- CASP3 (102287348): caspase-3 [K02187; EC 3.4.22.56]
- HIP1 (102272170): huntingtin interacting protein 1 [K04559]
- IFT57 (102265677): intraflagellar transport 57 [K04638]
- HSD17B10 (102284367): hydroxysteroid 17-beta dehydrogenase 10 [K08683; EC 1.1.1.35, 1.1.1.178]
- PPID (102271597): peptidylprolyl isomerase D [K05864; EC 5.2.1.8]
- PARK7 (102288078): Parkinsonism associated deglycase [K05687; EC 3.5.1.124]
- BCL2L1 (102277355): bcl-2-like protein 1 [K04570]
- 102271380: bcl-2-like protein 1 [K04570]
- MFN1 (102275311): mitofusin 1 [K21356; EC 3.6.5.-]
- MFN2 (102264443): mitofusin 2 [K06030; EC 3.6.5.-]
- OPTN (102269587): optineurin [K19946]
- SQSTM1 (102279447): sequestosome 1 [K14381]
- 102272461: microtubule-associated proteins 1A/1B light chain 3B [K10435]
- MAP1LC3A (102266010): microtubule associated protein 1 light chain 3 alpha [K10435]
- MAP1LC3C (102288385): microtubule associated protein 1 light chain 3 gamma [K10435]
- TBK1 (102279479): serine/threonine-protein kinase TBK1 [K05410; EC 2.7.11.10]
- TANK (102287432): TRAF family member-associated NF-kappa-B activator isoform X2 [K12650]
- WDR41 (102267197): WD repeat domain 41 [K23610]
- SMCR8 (102274044): Smith-Magenis syndrome chromosome region, candidate 8 [K23611]
- C9orf72 (102277717): chromosome unknown open reading frame, human C9orf72 [K23609]
- RAB8A (102287920): RAB8A, member RAS oncogene family [K07901]
- RAB39B (102280315): RAB39B, member RAS oncogene family [K07925]
- RAB1A (102267685): RAB1A, member RAS oncogene family [K07874]
- MTOR (102281727): serine/threonine-protein kinase mTOR [K07203; EC 2.7.11.1]
- ULK1 (102277562): serine/threonine-protein kinase ULK1 isoform X1 [K21357; EC 2.7.11.1]
- ULK2 (102268847): serine/threonine-protein kinase ULK2 isoform X1 [K08269; EC 2.7.11.1]
- ATG101 (102264526): autophagy related 101 [K19730]
- ATG13 (102270193): autophagy related 13 [K08331]
- RB1CC1 (102281518): RB1 inducible coiled-coil 1 [K17589]
- AMBRA1 (102269275): autophagy and beclin 1 regulator 1 [K17985]
- BECN1 (102274484): beclin 1 [K08334]
- BECN2 (102266952): beclin 2 [K08334]
- PIK3R4 (102271813): phosphoinositide-3-kinase regulatory subunit 4 [K08333; EC 2.7.11.1]
- ATG14 (102268738): autophagy related 14 [K17889]
- NRBF2 (102272578): nuclear receptor binding factor 2 [K21246]
- PIK3C3 (102282920): phosphatidylinositol 3-kinase catalytic subunit type 3 [K00914; EC 2.7.1.137]
- ATG2A (102272084): autophagy related 2A [K17906]
- ATG2B (102279865): autophagy related 2B [K17906]
- WIPI2 (102285764): WD repeat domain, phosphoinositide interacting 2 [K17908]
- WIPI1 (102277604): WD repeat domain, phosphoinositide interacting 1 [K17908]
- ZFYVE1 (102283583): zinc finger FYVE-type containing 1 [K17603]
- ALS2 (102274317): ALS2, alsin Rho guanine nucleotide exchange factor [K04575]
- RAB5A (102272703): RAB5A, member RAS oncogene family [K07887]
- RAC1 (102273253): ras-related C3 botulinum toxin substrate 1 isoform X1 [K04392]
- CHMP2B (102278613): charged multivesicular body protein 2B [K12192]
- FIG4 (102265013): FIG4 phosphoinositide 5-phosphatase [K22913; EC 3.1.3.-]
- SPG11 (102283440): spastic paraplegia 11 (autosomal recessive) [K19026]
- TNF (102277911): tumor necrosis factor isoform X1 [K03156]
- TNFRSF1A (102285873): tumor necrosis factor receptor superfamily member 1A [K03158]
- TNFRSF1B (102265200): tumor necrosis factor receptor superfamily member 1B [K05141]
- DAXX (102264458): LOW QUALITY PROTEIN: death domain-associated protein 6 [K02308]
- MAP2K3 (102267773): dual specificity mitogen-activated protein kinase kinase 3 [K04432; EC 2.7.12.2]
- MAP2K6 (102272962): dual specificity mitogen-activated protein kinase kinase 6 isoform X3 [K04433; EC 2.7.12.2]
- MAPK13 (102271030): mitogen-activated protein kinase 13 isoform X1 [K04441; EC 2.7.11.24]
- MAPK14 (102271320): mitogen-activated protein kinase 14 isoform X1 [K04441; EC 2.7.11.24]
- MAPK11 (106701244): mitogen-activated protein kinase 11 isoform X1 [K04441; EC 2.7.11.24]
- MAPK12 (102285848): LOW QUALITY PROTEIN: mitogen-activated protein kinase 12 [K04441; EC 2.7.11.24]
- NOS1 (102280537): nitric oxide synthase 1 isoform X2 [K13240; EC 1.14.13.39]
- CCS (102282760): copper chaperone for superoxide dismutase [K04569]
- GPX8 (102277527): glutathione peroxidase 8 (putative) [K00432; EC 1.11.1.9]
- GPX2 (102287394): glutathione peroxidase 2 [K00432; EC 1.11.1.9]
- GPX1 (102280278): glutathione peroxidase 1 [K00432; EC 1.11.1.9]
- GPX7 (102282633): glutathione peroxidase 7 [K00432; EC 1.11.1.9]
- GPX5 (102286040): epididymal secretory glutathione peroxidase [K00432; EC 1.11.1.9]
- GPX3 (102278717): glutathione peroxidase 3 [K00432; EC 1.11.1.9]
- GPX6 (102279109): glutathione peroxidase 6 [K00432; EC 1.11.1.9]
- CAT (102280369): catalase [K03781; EC 1.11.1.6]
- PRPH (102271529): peripherin [K07607]
- NEFL (102285454): neurofilament light [K04572]
- NEFM (102285188): neurofilament medium [K04573]
- NEFH (102275464): neurofilament heavy [K04574]
- KIF5A (102282376): kinesin family member 5A [K10396; EC 5.6.1.3]
- KIF5B (102286740): kinesin family member 5B [K10396; EC 5.6.1.3]
- KIF5C (102285160): kinesin family member 5C [K10396; EC 5.6.1.3]
- KLC2 (102272561): kinesin light chain 2 [K10407]
- KLC1 (102270418): kinesin light chain 1 [K10407]
- KLC4 (102284057): kinesin light chain 4 [K10407]
- KLC3 (102288105): kinesin light chain 3 [K10407]
- TUBA4A (102280742): tubulin alpha 4a [K07374]
- 102281213: tubulin alpha-1D chain [K07374]
- TUBA8 (102280120): tubulin alpha-8 chain [K07374]
- TUBA1B (102270684): tubulin alpha-1B chain [K07374]
- 102270959: tubulin alpha-1C chain [K07374]
- TUBAL3 (102269928): tubulin alpha chain-like 3 [K07374]
- 102273697: uncharacterized LOC102273697 [K07374]
- 102285043: tubulin beta chain [K07375]
- TUBB6 (102283188): tubulin beta 6 class V [K07375]
- 102277577: uncharacterized LOC102277577 [K07375]
- TUBB1 (102287404): tubulin beta 1 class VI [K07375]
- TUBB4A (102277135): tubulin beta 4A class IVa [K07375]
- TUBB (102278004): tubulin beta class I [K07375]
- TUBB4B (102269975): tubulin beta 4B class IVb [K07375]
- TUBB2A (102281195): tubulin beta-2B chain [K07375]
- 106701394: tubulin beta-4B chain-like [K07375]
- GSK3B (102275260): glycogen synthase kinase-3 beta isoform X1 [K03083; EC 2.7.11.26]
- CSNK2A1 (102281103): casein kinase II subunit alpha isoform X1 [K03097; EC 2.7.11.1]
- CSNK2A2 (102272104): casein kinase II subunit alpha' isoform X1 [K03097; EC 2.7.11.1]
- CSNK2B (102281369): casein kinase II subunit beta [K03115]
- BDNF (102279714): neurotrophic factor BDNF precursor form isoform X2 [K04355]
- DCTN1 (102266401): dynactin subunit 1 [K04648]
- DCTN2 (102283130): dynactin subunit 2 [K10424]
- DCTN3 (102276497): dynactin subunit 3 [K10425]
- DCTN4 (102279570): dynactin subunit 4 [K10426]
- DCTN5 (102271887): dynactin subunit 5 [K10427]
- DCTN6 (102276418): dynactin subunit 6 [K10428]
- ACTR1A (102271664): ARP1 actin-related protein 1 homolog A, centractin alpha [K16575]
- ACTR1B (102287122): ARP1 actin-related protein 1 homolog B, centractin beta [K16575]
- ACTR10 (102278815): actin-related protein 10 homolog [K16576]
- HAP1 (102267981): huntingtin associated protein 1 [K04647]
- DNAH7 (102277505): dynein axonemal heavy chain 7 [K10408]
- DNAH5 (102281380): dynein axonemal heavy chain 5 [K10408]
- DNAH6 (102278498): dynein axonemal heavy chain 6 [K10408]
- DNAH9 (102286992): dynein axonemal heavy chain 9 [K10408]
- DNAH11 (102286880): dynein axonemal heavy chain 11 [K10408]
- DNAH12 (102266327): dynein axonemal heavy chain 12 [K10408]
- DNAH8 (102285669): dynein heavy chain 8, axonemal [K10408]
- DNAH10 (102285560): dynein axonemal heavy chain 10 [K10408]
- DNAH17 (102274449): dynein axonemal heavy chain 17 [K10408]
- DNAH14 (102275451): dynein axonemal heavy chain 14 [K10408]
- DNAH1 (102272577): dynein axonemal heavy chain 1 [K10408]
- DNAH3 (102273133): dynein axonemal heavy chain 3 [K10408]
- DNAH2 (102273231): dynein axonemal heavy chain 2 [K10408]
- DNALI1 (102270373): dynein axonemal light intermediate chain 1 [K10410]
- DNAI1 (102275642): dynein axonemal intermediate chain 1 [K10409]
- DNAI2 (102266910): dynein axonemal intermediate chain 2 [K11143]
- DNAL1 (102280856): dynein axonemal light chain 1 [K10411]
- CAMK2B (102281822): calcium/calmodulin-dependent protein kinase type II subunit beta isoform X1 [K04515; EC 2.7.11.17]
- CAMK2A (102271451): calcium/calmodulin-dependent protein kinase type II subunit alpha [K04515; EC 2.7.11.17]
- CAMK2G (102279381): calcium/calmodulin-dependent protein kinase type II subunit gamma isoform X1 [K04515; EC 2.7.11.17]
- CAMK2D (102280002): calcium/calmodulin-dependent protein kinase type II subunit delta isoform X1 [K04515; EC 2.7.11.17]
- CAPN1 (102283099): calpain-1 catalytic subunit [K01367; EC 3.4.22.52]
- CAPN2 (102276298): calpain-2 catalytic subunit [K03853; EC 3.4.22.53]
- CDK5R1 (102284508): cyclin dependent kinase 5 regulatory subunit 1 [K11716]
- CDK5 (102265949): cyclin dependent kinase 5 [K02090; EC 2.7.11.22]
- CASP7 (102271384): caspase-7 [K04397; EC 3.4.22.60]
- DKK1 (102279768): dickkopf WNT signaling pathway inhibitor 1 [K02165]
- DKK2 (102280056): dickkopf WNT signaling pathway inhibitor 2 [K02165]
- DKK4 (102283413): dickkopf WNT signaling pathway inhibitor 4 [K02165]
- WNT1 (102268143): proto-oncogene Wnt-1 [K03209]
- WNT2B (102285570): protein Wnt-2b isoform X1 [K00182]
- WNT2 (102288008): protein Wnt-2 [K00182]
- WNT3A (102275609): protein Wnt-3a isoform X2 [K00312]
- WNT3 (102281377): proto-oncogene Wnt-3 [K00312]
- WNT4 (102269858): protein Wnt-4 isoform X1 [K00408]
- WNT5A (102269211): protein Wnt-5a isoform X1 [K00444]
- WNT5B (102276467): protein Wnt-5b [K00444]
- WNT6 (102286828): protein Wnt-6 [K00445]
- WNT7A (102279575): protein Wnt-7a [K00572]
- WNT7B (102284700): protein Wnt-7b [K00572]
- 102287042: protein Wnt-7b [K00572]
- WNT8B (102285959): protein Wnt-8b [K00714]
- WNT8A (102285045): protein Wnt-8a [K00714]
- WNT9A (102278321): protein Wnt-9a [K01064]
- WNT9B (102283149): protein Wnt-9b [K01064]
- WNT10A (102276805): protein Wnt-10a [K01357]
- WNT10B (102267865): protein Wnt-10b isoform X1 [K01357]
- WNT11 (102266913): protein Wnt-11 [K01384]
- WNT16 (102274851): protein Wnt-16 [K01558]
- FZD1 (102269934): frizzled-1 [K02432]
- FZD7 (102275255): frizzled-7 [K02432]
- FZD2 (102277539): frizzled-2 [K02235]
- FZD3 (102273339): frizzled class receptor 3 [K02329]
- FZD4 (102286685): frizzled-4 [K02354]
- FZD5 (102282966): frizzled-5 [K02375]
- FZD8 (102276331): frizzled-8 [K02375]
- FZD6 (102265247): frizzled-6 [K02376]
- FZD10 (102267470): frizzled-10 [K02842]
- FZD9 (102272449): frizzled-9 [K02842]
- LRP6 (102277840): low-density lipoprotein receptor-related protein 6 isoform X2 [K03068]
- LRP5 (102268590): LOW QUALITY PROTEIN: low-density lipoprotein receptor-related protein 5 [K03068]
- CSNK1E (102286770): casein kinase I isoform epsilon [K08960; EC 2.7.11.1]
- DVL2 (102273776): segment polarity protein dishevelled homolog DVL-2 isoform X2 [K02353]
- DVL1 (102287954): segment polarity protein dishevelled homolog DVL-1 isoform X1 [K02353]
- DVL3 (102280462): segment polarity protein dishevelled homolog DVL-3 isoform X1 [K02353]
- FRAT1 (102269752): proto-oncogene FRAT1 [K03069]
- AXIN1 (102267637): axin 1 [K02157]
- AXIN2 (102278168): axin 2 [K04385]
- APC2 (102282143): APC2, WNT signaling pathway regulator [K02085]
- APC (102272116): APC, WNT signaling pathway regulator [K02085]
- CTNNB1 (102275011): catenin beta 1 [K02105]
- 102283373: casein kinase I isoform beta [K08957; EC 2.7.11.1]
- CSNK1A1 (102272853): casein kinase 1 alpha 1 [K08957; EC 2.7.11.1]
- 102287257: casein kinase I isoform alpha [K08957; EC 2.7.11.1]
- 102269709: casein kinase I isoform beta [K08957; EC 2.7.11.1]
- AGER (102266016): advanced glycosylation end-product specific receptor [K19722]
- 102278591: GTPase HRas [K02833]
- HRAS (102277011): GTPase HRas isoform X1 [K02833]
- KRAS (102286500): GTPase KRas isoform X1 [K07827]
- NRAS (102269203): GTPase NRas [K07828]
- ARAF (102285079): serine/threonine-protein kinase A-Raf isoform X2 [K08845; EC 2.7.11.1]
- BRAF (102278631): serine/threonine-protein kinase B-raf isoform X1 [K04365; EC 2.7.11.1]
- RAF1 (102288216): RAF proto-oncogene serine/threonine-protein kinase isoform X1 [K04366; EC 2.7.11.1]
- MAP2K1 (102280670): dual specificity mitogen-activated protein kinase kinase 1 isoform X1 [K04368; EC 2.7.12.2]
- MAP2K2 (102271710): dual specificity mitogen-activated protein kinase kinase 2 isoform X2 [K04369; EC 2.7.12.2]
- MAPK3 (102272368): mitogen-activated protein kinase 3 [K04371; EC 2.7.11.24]
- MAPK1 (102284931): mitogen-activated protein kinase 1 [K04371; EC 2.7.11.24]
- NOX1 (102282195): NADPH oxidase 1 [K08008]
- CYBB (102288244): cytochrome b-245 heavy chain [K21421; EC 1.-.-.-]
- NOX4 (102272283): NADPH oxidase 4 [K21423; EC 1.6.3.-]
- RELA (102268417): transcription factor p65 [K04735]
- NFKB1 (102286969): nuclear factor NF-kappa-B p105 subunit isoform X1 [K02580]
- NOS2 (102265893): nitric oxide synthase, inducible isoform X1 [K13241; EC 1.14.13.39]
- PTGS2 (102271174): prostaglandin G/H synthase 2 [K11987; EC 1.14.99.1]
- IL6 (102287919): interleukin-6 [K05405]
- IL1A (102282330): interleukin-1 alpha [K04383]
- IL1B (102282890): interleukin-1 beta [K04519]
- CSF1 (102269710): macrophage colony-stimulating factor 1 isoform X1 [K05453]

Compounds on the reference map, across all species:
H2O; ATP; ADP; Orthophosphate; Peptide; Diphosphate; Protein; AMP; L-Glutamate; Hydrogen peroxide; L-Arginine; Copper; Calcium cation; Diacylglycerol; Nitric oxide; Superoxide; D-myo-Inositol 1,4,5-trisphosphate; Sodium cation; Acetylcholine; 1-Phosphatidyl-1D-myo-inositol 3-phosphate; 1-Methyl-4-phenyl-1,2,3,6-tetrahydropyridine; Rotenone; 1-Methyl-4-phenylpyridinium; Maneb; Amyloid beta protein 40; Amyloid beta protein 42; Hydroxyl radical; Peroxynitrite; [Protein]-N(epsilon)-(carboxymethyl)lysine; [Protein]-N(epsilon)-(carboxyethyl)lysine; [Protein]-pyrraline; [Protein]-pentosidine

This pathway is Pathways of neurodegeneration - multiple diseases - Bos mutus (wild yak).
KEGG pathway bom05022

Related pathways:
- Oxidative phosphorylation; Proteasome; Calcium signaling pathway; Ubiquitin mediated proteolysis; Mitophagy - animal; Autophagy - animal; Protein processing in endoplasmic reticulum; Lysosome; Apoptosis; Wnt signaling pathway; Glutamatergic synapse; AGE-RAGE signaling pathway in diabetic complications
